Organism: Extensimonas vulgaris. Proteins placed by automatic annotation (unreviewed entries).

Sub-pathway: sulfite from sulfate
Step 1 of 3: sulfate adenylyltransferase (EC 2.7.7.4). Genes: cysD (DFR45_1059, A0A369AJ44)
  sulfate + ATP + H(+) = adenosine 5'-phosphosulfate + diphosphate [RHEA:18133]
Step 1 of 3: sulfate adenylyltransferase (EC 2.7.7.4); adenylyl-sulfate kinase (EC 2.7.1.25). Genes: cysC (DFR45_1058, A0A369AJ06)
  sulfate + ATP + H(+) = adenosine 5'-phosphosulfate + diphosphate [RHEA:18133]
  adenosine 5'-phosphosulfate + ATP = 3'-phosphoadenylyl sulfate + ADP + H(+) [RHEA:24152]

Pathway: hydrogen sulfide biosynthesis (sulfur metabolism) in Extensimonas vulgaris.
